Organism: Raphanus raphanistrum
Source: PlantRegMap (part 2 of 2)
Method: promoter scan with the factor's binding motif, no further support

Genes with the motif in their promoter, continued:
RrC12888_p2, RrC26_p7, RrC1336_p1, RrC9788_p1, RrC3645_p1, RrC4218_p3, RrC17074_p1, RrC12506_p1, RrC1025_p4, RrC10747_p2, RrC23764_p1, RrC1779_p1, RrC2779_p2, RrC1994_p2, RrC397_p4, RrC9694_p3, RrC908_p7, RrC643_p1, RrC7886_p1, RrC13466_p3, RrC11426_p1, RrC9947_p2, RrC3754_p1, RrC4732_p1, RrC14882_p2,
RrC1666_p2, RrC1257_p3, RrC2124_p2, RrC404_p4, RrC19508_p1, RrC6347_p1, RrC2556_p1, RrC635_p9, RrC2148_p2, RrC291_p6, RrC919_p3, RrC1420_p3, RrC4968_p2, RrC1014_p2, RrC37965_p1, RrC157_p1, RrC9359_p1, RrC862_p1, RrC8233_p1, RrC4986_p3, RrC29602_p1, RrC24_p2, RrC9627_p1, RrC19320_p1, RrC1020_p4,
RrC17325_p2, RrC7167_p2, RrC20498_p1, RrC1407_p4, RrC12312_p1, RrC29922_p1, RrC1662_p3, RrC1758_p7, RrC21502_p1, RrC12700_p1, RrC565_p5, RrC1390_p4, RrC161_p5, RrC13472_p1, RrC5326_p1, RrC16134_p1, RrC2894_p4, RrC251_p2, RrC20619_p1, RrC1657_p3, RrC19120_p1, RrC1148_p4, RrC15515_p1, RrC5721_p3, RrC962_p5,
RrC629_p9, RrC320_p4, RrC636_p4, RrC1364_p5, RrC2646_p1, RrC15661_p1, RrC1660_p7, RrC4562_p2, RrC2537_p4, RrC33983_p1, RrC13144_p1, RrC289_p8, RrC2495_p2, RrC15895_p2, RrC31307_p1, RrC360_p5, RrC2001_p5, RrC1655_p1, RrC12102_p1, RrC8065_p1, RrC1097_p3, RrC3926_p1, RrC3557_p2, RrC1887_p4, RrC1179_p4,
RrC2983_p1, RrC5179_p3, RrC993_p4, RrC2531_p4, RrC2249_p3, RrC10626_p2, RrC2912_p5, RrC1433_p1, RrC16381_p1, RrC6446_p1, RrC2944_p2, RrC13891_p2, RrC15304_p2, RrC259_p1, RrC11378_p1, RrC14844_p1, RrC2744_p2, RrC7049_p1, RrC1428_p4, RrC9568_p1, RrC11222_p2, RrC12595_p1, RrC2002_p4, RrC17951_p2, RrC13317_p1,
RrC891_p5, RrC3334_p1, RrC1605_p4, RrC92_p4, RrC4395_p5, RrC635_p6, RrC8323_p2, RrC1344_p4, RrC29_p7, RrC1203_p3, RrC3962_p2, RrC10907_p3, RrC6204_p2, RrC928_p1, RrC13862_p2, RrC199_p5, RrC3430_p4, RrC2093_p1, RrC688_p1, RrC1026_p4, RrC1148_p7, RrC4019_p1, RrC5501_p1, RrC2412_p3, RrC527_p6,
RrC12216_p1, RrC671_p3, RrC27448_p1, RrC487_p1, RrC7546_p1, RrC12225_p1, RrC1495_p3, RrC5275_p2, RrC177_p9, RrC10982_p1, RrC2804_p2, RrC41836_p1, RrC13481_p1, RrC14090_p1, RrC11_p12, RrC13378_p1, RrC117_p1, RrC275_p1, RrC616_p1, RrC20531_p1, RrC272_p9, RrC1384_p2, RrC1128_p6, RrC8531_p1, RrC1949_p1,
RrC12015_p2, RrC785_p1, RrC5418_p2, RrC14_p1, RrC438_p4, RrC4574_p2, RrC18275_p1, RrC1526_p3, RrC540_p5, RrC22060_p2, RrC13806_p1, RrC18081_p1, RrC3181_p2, RrC298_p2, RrC4837_p1, RrC5759_p1, RrC24713_p1, RrC76_p1, RrC4197_p1, RrC3346_p1, RrC22568_p1, RrC23761_p1, RrC4282_p1, RrC190_p2, RrC2560_p1,
RrC1642_p2, RrC2871_p1, RrC15540_p1, RrC8663_p1, RrC7781_p2, RrC33142_p1, RrC35235_p1, RrC1856_p1, RrC860_p3, RrC27577_p1, RrC1962_p1, RrC1254_p1, RrC4511_p6, RrC10550_p1, RrC2613_p6, RrC9201_p2, RrC7785_p1, RrC5024_p1, RrC7270_p2, RrC8111_p1, RrC438_p5, RrC843_p6, RrC1717_p4, RrC7197_p1, RrC13205_p1,
RrC14287_p2, RrC4587_p1, RrC27214_p1, RrC12540_p1, RrC4001_p1, RrC11872_p1, RrC249_p9, RrC3133_p1, RrC6142_p4, RrC4256_p3, RrC5788_p3, RrC4865_p2, RrC9774_p2, RrC9645_p1, RrC895_p2, RrC1990_p1, RrC3519_p2, RrC166_p7, RrC1731_p1, RrC377_p10, RrC31536_p1, RrC15440_p1, RrC4249_p1, RrC12335_p1, RrC793_p4,
RrC80_p14, RrC2697_p1, RrC19606_p1, RrC2183_p1, RrC13_p6, RrC10882_p1, RrC1815_p5, RrC11904_p1, RrC405_p1, RrC295_p10, RrC1898_p2, RrC3375_p2, RrC2864_p2, RrC396_p11, RrC684_p3, RrC3346_p2, RrC966_p5, RrC555_p1, RrC1095_p4, RrC5843_p1, RrC5560_p2, RrC2090_p5, RrC40156_p1, RrC4488_p2, RrC11410_p2,
RrC328_p4, RrC1472_p4, RrC11388_p1, RrC12857_p1, RrC554_p7, RrC2613_p1, RrC273_p4, RrC15245_p2, RrC9672_p2, RrC847_p5, RrC3590_p2, RrC356_p4, RrC18955_p1, RrC16398_p2, RrC12650_p2, RrC11330_p1, RrC2630_p3, RrC2036_p3, RrC34630_p1, RrC20718_p2, RrC683_p1, RrC8545_p2, RrC1450_p3, RrC6303_p2, RrC9847_p1,
RrC3441_p2, RrC26605_p1, RrC2462_p3, RrC54_p5, RrC12656_p1, RrC1998_p1, RrC125_p8, RrC6818_p1, RrC24282_p1, RrC19842_p1, RrC4817_p3, RrC15012_p1, RrC460_p3, RrC3967_p1, RrC8311_p1, RrC4416_p4, RrC7261_p3, RrC6078_p1, RrC4376_p2, RrC23642_p1, RrC2644_p2, RrC17600_p1, RrC1531_p2, RrC7076_p2, RrC1543_p1,
RrC24825_p1, RrC912_p4, RrC1439_p1, RrC18310_p1, RrC6981_p1, RrC23904_p1, RrC5303_p2, RrC28_p11, RrC5826_p3, RrC12396_p2, RrC25459_p1, RrC23848_p1, RrC4497_p1, RrC15281_p2, RrC164_p6, RrC1000_p1, RrC6508_p4, RrC11541_p2, RrC3796_p1, RrC7_p9, RrC9752_p2, RrC29161_p1, RrC6107_p3, RrC9454_p1, RrC21319_p1,
RrC358_p5, RrC16925_p1, RrC3752_p4, RrC1353_p4, RrC17113_p1, RrC15635_p1, RrC5194_p3, RrC11494_p2, RrC807_p2, RrC3551_p1, RrC1273_p5, RrC29074_p1, RrC9509_p2, RrC1535_p2, RrC1153_p6, RrC1334_p6, RrC4908_p1, RrC43745_p1, RrC5295_p2, RrC29948_p1, RrC130_p4, RrC4270_p6, RrC5991_p2, RrC332_p3, RrC11914_p1,
RrC5253_p2, RrC17361_p1, RrC3808_p1, RrC272_p6, RrC3096_p2, RrC9437_p1, RrC12511_p2, RrC806_p1, RrC958_p1, RrC7034_p4, RrC77_p13, RrC1308_p1, RrC19941_p2, RrC40016_p1, RrC13789_p1, RrC186_p6, RrC5084_p1, RrC229_p1, RrC29_p12, RrC6691_p2, RrC1859_p6, RrC4372_p2, RrC26613_p1, RrC5022_p2, RrC8805_p2,
RrC21745_p1, RrC1365_p4, RrC17472_p1, RrC171_p6, RrC13766_p2, RrC1184_p3, RrC13582_p1, RrC10457_p1, RrC8748_p1, RrC2254_p2, RrC35346_p1, RrC9883_p1, RrC4416_p2, RrC435_p5, RrC4967_p3, RrC3364_p5, RrC1563_p3, RrC793_p1, RrC1040_p7, RrC845_p2, RrC14388_p1, RrC1195_p1, RrC451_p10, RrC6639_p2, RrC836_p7,
RrC8595_p1, RrC12333_p2, RrC19662_p1, RrC675_p3, RrC5898_p1, RrC19732_p1, RrC283_p8, RrC488_p3, RrC792_p3, RrC11202_p2, RrC5480_p1, RrC418_p1, RrC1827_p5, RrC12468_p1, RrC28999_p1, RrC11872_p2, RrC21645_p1, RrC862_p4, RrC1300_p1, RrC7662_p1, RrC7568_p4, RrC502_p5, RrC10293_p1, RrC15230_p1, RrC9429_p2,
RrC377_p9, RrC47211_p1, RrC3419_p2, RrC4895_p3, RrC7567_p2, RrC8009_p1, RrC647_p2, RrC2_p21, RrC2190_p4, RrC115_p9, RrC12555_p2, RrC2481_p3, RrC1293_p2, RrC213_p3, RrC1605_p5, RrC2920_p1, RrC2149_p1, RrC13274_p2, RrC102_p4, RrC8749_p1, RrC5861_p4, RrC5901_p2, RrC718_p7, RrC2204_p2, RrC5839_p4,
RrC22974_p1, RrC11855_p1, RrC14454_p1, RrC7837_p2, RrC7735_p2, RrC10228_p1, RrC126_p5, RrC663_p3, RrC2163_p1, RrC1647_p2, RrC1554_p1, RrC7730_p2, RrC24034_p1, RrC15646_p1, RrC15734_p1, RrC3668_p2, RrC8247_p3, RrC46_p4, RrC2450_p2, RrC17934_p1, RrC2924_p3, RrC5086_p2, RrC11935_p2, RrC19260_p3, RrC3747_p1,
RrC6105_p1, RrC62738_p1, RrC16114_p1, RrC25365_p1, RrC8824_p2, RrC1005_p2, RrC6996_p1, RrC29168_p1, RrC13980_p1, RrC30624_p1, RrC53544_p1, RrC14882_p3, RrC946_p1, RrC7358_p1, RrC9124_p2, RrC482_p4, RrC19955_p1, RrC8105_p1, RrC14786_p1, RrC13267_p1, RrC30642_p1, RrC2426_p1, RrC7704_p2, RrC796_p5, RrC8823_p2,
RrC2213_p2, RrC8294_p1, RrC344_p8, RrC21_p10, RrC7336_p1, RrC6148_p2, RrC12614_p1, RrC5892_p3, RrC3802_p1, RrC12960_p1, RrC12988_p1, RrC6374_p1, RrC5845_p1, RrC11310_p1, RrC4654_p3, RrC22642_p1, RrC8320_p3, RrC5248_p1, RrC13103_p2, RrC364_p2, RrC958_p6, RrC1818_p2, RrC654_p4, RrC919_p4, RrC21561_p1,
RrC5113_p2, RrC4505_p2, RrC4930_p2, RrC6805_p1, RrC5057_p1, RrC4254_p1, RrC10583_p1, RrC1589_p3, RrC16073_p1, RrC5392_p2, RrC3475_p4, RrC3846_p2, RrC27748_p1, RrC271_p1, RrC1336_p2, RrC50717_p1, RrC1366_p4, RrC4909_p2, RrC6654_p1, RrC3501_p2, RrC1519_p3, RrC4318_p2, RrC7520_p1, RrC9656_p3, RrC2691_p1,
RrC13382_p1, RrC1388_p2, RrC7974_p1, RrC4_p24, RrC4595_p1, RrC999_p2, RrC803_p4, RrC2380_p3, RrC1264_p2, RrC6637_p1, RrC29548_p1, RrC4083_p3, RrC319_p3, RrC1758_p8, RrC11221_p2, RrC9223_p1, RrC11084_p1, RrC2674_p2, RrC4130_p2, RrC1283_p5, RrC6267_p1, RrC589_p7, RrC38730_p1, RrC2001_p2, RrC3242_p2,
RrC3540_p3, RrC5811_p1, RrC272_p2, RrC142_p1, RrC3809_p3, RrC6259_p2, RrC18258_p2, RrC16572_p1, RrC2445_p6, RrC4660_p2, RrC323_p3, RrC2294_p1, RrC914_p3, RrC3771_p1, RrC2260_p4, RrC16705_p2, RrC447_p3, RrC9986_p3, RrC343_p5, RrC524_p4, RrC455_p8, RrC4949_p3, RrC1340_p5, RrC32129_p1, RrC4724_p3,
RrC2997_p1, RrC3866_p1, RrC12540_p2, RrC14530_p1, RrC4199_p3, RrC2287_p1, RrC7807_p2, RrC492_p10, RrC318_p3, RrC6751_p2, RrC10603_p1, RrC5341_p3, RrC1206_p4, RrC11011_p1, RrC57_p8, RrC1865_p1, RrC689_p6, RrC10233_p1, RrC19977_p1, RrC89_p7, RrC13969_p2, RrC4651_p1, RrC9082_p1, RrC305_p5, RrC2600_p6,
RrC2862_p2, RrC1476_p2, RrC4588_p1, RrC7804_p1, RrC1475_p4, RrC138_p2, RrC2872_p1, RrC4540_p1, RrC11726_p1, RrC517_p2, RrC20804_p1, RrC209_p6, RrC2196_p2, RrC1791_p2, RrC6655_p3, RrC329_p2, RrC2800_p2, RrC13735_p2, RrC6073_p2, RrC102_p7, RrC7146_p1, RrC7552_p1, RrC598_p7, RrC82_p3, RrC310_p2,
RrC3135_p3, RrC1192_p2, RrC14034_p1, RrC1044_p2, RrC15458_p1, RrC1357_p2, RrC6466_p1, RrC8663_p2, RrC10649_p1, RrC4022_p2, RrC14743_p1, RrC22257_p1, RrC321_p2, RrC8165_p3, RrC2973_p4, RrC2098_p3, RrC3559_p3, RrC7516_p1, RrC62_p6, RrC2076_p2, RrC918_p4, RrC36735_p1, RrC40_p10, RrC2197_p1, RrC23369_p1,
RrC19074_p1, RrC8758_p1, RrC715_p3, RrC648_p8, RrC14072_p1, RrC9235_p1, RrC5966_p1, RrC38_p1, RrC1784_p2, RrC1369_p2, RrC354_p3, RrC806_p7, RrC1479_p1, RrC6634_p1, RrC38_p14, RrC44348_p1, RrC11126_p1, RrC16464_p1, RrC24199_p1, RrC4072_p2, RrC20059_p2, RrC57253_p1, RrC24395_p1, RrC1364_p1, RrC3253_p3,
RrC2746_p2, RrC508_p3, RrC133_p3, RrC49_p9, RrC12555_p1, RrC425_p6, RrC9715_p3, RrC8057_p2, RrC13797_p1, RrC84_p1, RrC12321_p1, RrC6051_p4, RrC12510_p3, RrC3945_p3, RrC19684_p1, RrC4766_p3, RrC10888_p2, RrC8641_p1, RrC802_p2, RrC397_p5, RrC840_p7, RrC1448_p1, RrC735_p1, RrC879_p4, RrC21_p11,
RrC3505_p3, RrC10462_p1, RrC8065_p2, RrC29018_p1, RrC7817_p1, RrC2587_p3, RrC17935_p1, RrC2632_p3, RrC24288_p1, RrC969_p2, RrC8190_p2, RrC565_p7, RrC11320_p4, RrC3474_p2, RrC1196_p4, RrC14741_p2, RrC2576_p1, RrC15580_p2, RrC13149_p2, RrC8815_p1, RrC10244_p1, RrC16446_p2, RrC28650_p1, RrC18221_p1, RrC623_p5,
RrC3373_p1, RrC14960_p1, RrC340_p9, RrC13873_p1, RrC6982_p2, RrC12402_p1, RrC1523_p2, RrC340_p10, RrC7918_p1, RrC159_p4, RrC2036_p2, RrC20376_p1, RrC93_p7, RrC420_p4, RrC14013_p1, RrC14656_p1, RrC2545_p3, RrC1912_p1, RrC25625_p1, RrC1406_p5, RrC1186_p2, RrC2480_p3, RrC250_p6, RrC576_p2, RrC9211_p1,
RrC7303_p1, RrC89_p2, RrC7787_p1, RrC240_p3, RrC3097_p4, RrC465_p7, RrC341_p3, RrC427_p3, RrC8132_p1, RrC7288_p1, RrC7858_p1, RrC125_p4, RrC1717_p5, RrC19173_p1, RrC13155_p1, RrC72_p13, RrC10420_p1, RrC313_p11, RrC12231_p4, RrC5680_p1, RrC4604_p2, RrC15580_p1, RrC11587_p2, RrC18370_p1, RrC4840_p1,
RrC10316_p1, RrC5980_p1, RrC54988_p1, RrC6257_p3, RrC2992_p1, RrC4906_p1, RrC41997_p1, RrC3518_p2, RrC51575_p1, RrC5253_p3, RrC3154_p2, RrC17737_p2, RrC11800_p1, RrC8044_p1, RrC583_p2, RrC500_p6, RrC38_p4, RrC3337_p1, RrC8102_p1, RrC8205_p1, RrC499_p4, RrC1822_p1, RrC10408_p1, RrC9694_p1, RrC2153_p2,
RrC6604_p2, RrC30486_p1, RrC584_p10, RrC11051_p1, RrC947_p4, RrC2568_p1, RrC17992_p1, RrC16818_p1, RrC9145_p1, RrC68_p12, RrC1188_p1, RrC7661_p2, RrC4317_p2, RrC5874_p1, RrC3083_p3, RrC13470_p2, RrC5421_p3, RrC12336_p2, RrC43245_p1, RrC1192_p4, RrC17712_p1, RrC804_p6, RrC11248_p1, RrC2125_p4, RrC14992_p1,
RrC2003_p6, RrC13_p11, RrC1117_p4, RrC723_p1, RrC12283_p3, RrC549_p2, RrC2458_p3, RrC228_p10, RrC33619_p1, RrC3352_p1, RrC2713_p6, RrC5405_p1, RrC2432_p1, RrC27323_p1, RrC662_p5, RrC13886_p2, RrC21342_p1, RrC13153_p1, RrC5361_p3, RrC6356_p1, RrC12761_p1, RrC4898_p3, RrC8820_p2, RrC265_p1, RrC2819_p4,
RrC71_p1, RrC23_p11, RrC931_p4, RrC2480_p2, RrC10606_p1, RrC13027_p1, RrC2490_p1, RrC332_p1, RrC2705_p5, RrC9541_p1, RrC17936_p1, RrC3388_p1, RrC8554_p1, RrC8494_p2, RrC2003_p2, RrC6833_p1, RrC28584_p1, RrC13664_p1, RrC8466_p2, RrC1992_p2, RrC38572_p1, RrC16107_p1, RrC16193_p2, RrC21781_p1, RrC6603_p1,
RrC1804_p4, RrC4086_p1, RrC916_p4, RrC421_p9, RrC1814_p3, RrC8512_p2, RrC16560_p1, RrC6188_p1, RrC14309_p1, RrC4195_p6, RrC1703_p2, RrC1916_p1, RrC617_p2, RrC533_p3, RrC533_p5, RrC1086_p2, RrC2381_p2, RrC3548_p1, RrC4082_p3, RrC20112_p2, RrC513_p4, RrC7580_p2, RrC976_p2, RrC68_p1, RrC1805_p4,
RrC8983_p2, RrC3418_p3, RrC17922_p1, RrC3134_p4, RrC32308_p1, RrC1358_p2, RrC1009_p3, RrC694_p3, RrC4549_p2, RrC11149_p1, RrC1100_p6, RrC6454_p3, RrC17951_p1, RrC1356_p2, RrC246_p2, RrC142_p8, RrC2244_p2, RrC9301_p2, RrC1548_p4, RrC1538_p3, RrC1795_p4, RrC1560_p2, RrC98_p13, RrC1198_p6, RrC7631_p2,
RrC6606_p3, RrC1629_p2, RrC48_p17, RrC530_p5, RrC18878_p1, RrC34252_p1, RrC753_p2, RrC18_p1, RrC7228_p2, RrC169_p11, RrC2773_p2, RrC23589_p1, RrC193_p2, RrC23214_p1, RrC19735_p1, RrC11750_p1, RrC9908_p2, RrC1313_p4, RrC563_p2, RrC1_p21, RrC1772_p4, RrC255_p3, RrC4554_p2, RrC15407_p1, RrC27963_p1,
RrC3093_p2, RrC5744_p1, RrC12036_p1, RrC1708_p3, RrC27289_p1, RrC826_p5, RrC1071_p2, RrC50615_p1, RrC2591_p1, RrC13851_p1, RrC1984_p3, RrC20507_p1, RrC17440_p1, RrC360_p6, RrC7187_p1, RrC418_p8, RrC11530_p1, RrC2579_p6, RrC1601_p4, RrC3279_p2, RrC1799_p1, RrC25279_p1, RrC3711_p4, RrC117_p5, RrC27472_p1,
RrC1388_p1, RrC2228_p1, RrC8323_p1, RrC793_p6, RrC481_p7, RrC17675_p1, RrC4713_p1, RrC903_p4, RrC1657_p4, RrC4102_p2, RrC315_p8, RrC34824_p1, RrC1181_p4, RrC4300_p2, RrC14779_p2, RrC1582_p1, RrC2210_p3, RrC292_p5, RrC1643_p1, RrC3090_p2, RrC6877_p1, RrC34322_p1, RrC8634_p1, RrC1013_p7, RrC8943_p2,
RrC13331_p1, RrC24904_p1, RrC5740_p2, RrC19400_p1, RrC1267_p1, RrC2770_p2, RrC24424_p1, RrC19125_p1, RrC6325_p3, RrC3690_p2, RrC11971_p1, RrC19800_p2, RrC2909_p5, RrC2298_p2, RrC28733_p1, RrC185_p2, RrC2377_p2, RrC12803_p2, RrC2305_p1, RrC1883_p2, RrC6240_p2, RrC901_p8, RrC729_p3, RrC2063_p1, RrC705_p2,
RrC10883_p2, RrC12665_p1, RrC884_p3, RrC22202_p1, RrC7805_p1, RrC5349_p1, RrC694_p2, RrC4885_p3, RrC7659_p2, RrC376_p4, RrC7474_p1, RrC8999_p1, RrC900_p7, RrC1504_p5, RrC87_p16, RrC501_p5, RrC4069_p2, RrC1635_p7, RrC12783_p1, RrC2591_p2, RrC13595_p2, RrC4400_p1, RrC19_p6, RrC328_p1, RrC4279_p3,
RrC13835_p1, RrC1152_p3, RrC497_p5, RrC4663_p4, RrC19433_p1, RrC4818_p1, RrC18090_p1, RrC3435_p2, RrC1326_p2, RrC48_p2, RrC2978_p3, RrC37158_p1, RrC2202_p4, RrC353_p10, RrC71_p4, RrC4076_p2, RrC6284_p3, RrC2848_p3, RrC1818_p3, RrC525_p4, RrC754_p8, RrC1709_p3, RrC332_p5, RrC3984_p1, RrC33973_p1,
RrC14273_p1, RrC13679_p1, RrC1383_p5, RrC4518_p1, RrC10678_p1, RrC6319_p1, RrC1124_p5, RrC4558_p3, RrC2199_p1, RrC187_p4, RrC23751_p1, RrC29025_p1, RrC2914_p1, RrC8736_p2, RrC8670_p1, RrC1093_p3, RrC3646_p2, RrC330_p2, RrC841_p1, RrC1390_p3, RrC5965_p1, RrC4255_p1, RrC4299_p1, RrC1853_p7, RrC15683_p1,
RrC1905_p3, RrC3507_p4, RrC10585_p1, RrC10347_p1, RrC44_p9, RrC739_p3, RrC8714_p1, RrC24569_p1, RrC4097_p1, RrC11100_p1, RrC2383_p2, RrC565_p6, RrC2902_p2, RrC190_p1, RrC492_p1, RrC38805_p1, RrC965_p4, RrC223_p1, RrC10108_p3, RrC1548_p1, RrC10520_p1, RrC22846_p1, RrC5317_p1, RrC99_p3, RrC14897_p2,
RrC2051_p2, RrC4106_p2, RrC1930_p4, RrC3774_p1, RrC1333_p5, RrC522_p8, RrC878_p7, RrC18_p10, RrC8891_p1, RrC4955_p3, RrC875_p5, RrC1338_p2, RrC725_p3, RrC2227_p1, RrC3152_p3, RrC645_p1, RrC9802_p2, RrC6659_p1, RrC8779_p2, RrC69_p5, RrC22317_p1, RrC13522_p1, RrC2461_p4, RrC10265_p1, RrC3287_p3,
RrC769_p3, RrC4195_p4, RrC7959_p2, RrC21389_p1, RrC1318_p6, RrC815_p2, RrC4959_p1, RrC17714_p2, RrC4091_p3, RrC6968_p2, RrC776_p6, RrC8503_p1, RrC4468_p3, RrC2373_p3, RrC2016_p3, RrC19388_p1, RrC1165_p6, RrC2146_p1, RrC4910_p3, RrC31903_p1, RrC1022_p1, RrC139_p4, RrC342_p9, RrC9865_p3, RrC18453_p2,
RrC7717_p1, RrC14358_p1, RrC36415_p1, RrC5154_p3, RrC136_p6, RrC14324_p2, RrC1271_p4, RrC3400_p1, RrC1007_p4, RrC499_p5, RrC25792_p1, RrC19246_p2, RrC5367_p3, RrC4414_p3, RrC13129_p1, RrC7351_p1, RrC8980_p2, RrC6798_p3, RrC14948_p1, RrC1680_p4, RrC5424_p1, RrC12067_p1, RrC6004_p1, RrC110_p8, RrC127_p3,
RrC7312_p1, RrC21438_p1, RrC16076_p1, RrC9847_p2, RrC3180_p1, RrC6975_p1, RrC23600_p1, RrC1817_p2, RrC3704_p3, RrC27713_p1, RrC2952_p1, RrC8080_p1, RrC11148_p3, RrC372_p2, RrC34301_p1, RrC10087_p1, RrC375_p4, RrC38716_p1, RrC15097_p2, RrC14827_p2, RrC9585_p1, RrC8780_p2, RrC12045_p1, RrC3088_p2, RrC9054_p1,
RrC11311_p1, RrC380_p10, RrC10864_p2, RrC250_p3, RrC2963_p3, RrC1402_p4, RrC595_p6, RrC5148_p3, RrC7587_p1, RrC15448_p1, RrC58191_p1, RrC1936_p3, RrC4424_p5, RrC128_p3, RrC4408_p2, RrC698_p2, RrC8038_p2, RrC1214_p1, RrC3540_p2, RrC29997_p1, RrC15175_p1, RrC8179_p2, RrC1108_p7, RrC3077_p3, RrC637_p3,
RrC899_p2, RrC10253_p2, RrC19853_p1, RrC2575_p1, RrC4267_p1, RrC7470_p1, RrC13190_p1, RrC241_p1, RrC5103_p3, RrC4040_p2, RrC8844_p2, RrC1946_p5, RrC8_p12, RrC16490_p1, RrC5892_p4, RrC171_p4, RrC1627_p3, RrC6010_p2, RrC10100_p1, RrC1544_p5, RrC13472_p2, RrC3009_p3, RrC7901_p1, RrC2903_p3, RrC1485_p2,
RrC27801_p1, RrC21688_p1, RrC628_p3, RrC1956_p6, RrC1213_p4, RrC824_p5, RrC16_p13, RrC9402_p1, RrC437_p1, RrC4820_p2, RrC227_p3, RrC102_p12, RrC30762_p1, RrC1245_p1, RrC622_p2, RrC4565_p5, RrC13658_p1, RrC7463_p3, RrC1299_p4, RrC923_p3, RrC16797_p1, RrC18155_p1, RrC7857_p1, RrC6110_p2, RrC48_p3,
RrC54_p8, RrC2157_p3, RrC10079_p5, RrC4782_p3, RrC16317_p1, RrC121_p1, RrC18180_p1, RrC8230_p1, RrC4043_p3, RrC6065_p2, RrC14686_p1, RrC1326_p3, RrC1599_p5, RrC27421_p1, RrC4714_p2, RrC17264_p2, RrC12217_p2, RrC22289_p2, RrC1545_p1, RrC188_p7, RrC19484_p1, RrC687_p1, RrC2972_p4, RrC24061_p1, RrC1359_p2,
RrC17518_p2, RrC22_p2, RrC5200_p1, RrC2423_p2, RrC18713_p1, RrC10682_p2, RrC136_p9, RrC1000_p2, RrC781_p2, RrC8439_p4, RrC3449_p3, RrC3898_p1, RrC18868_p1, RrC44_p12, RrC11530_p2, RrC2832_p4, RrC862_p7, RrC3769_p4, RrC23_p4, RrC9436_p1, RrC1120_p2, RrC7309_p2, RrC2964_p2, RrC2059_p5, RrC281_p9,
RrC2141_p3, RrC419_p4, RrC7941_p3, RrC2306_p1, RrC11708_p2, RrC296_p4, RrC23298_p1, RrC1061_p3, RrC14653_p1, RrC61838_p1, RrC3608_p2, RrC12418_p1, RrC401_p1, RrC942_p1, RrC6468_p1, RrC3086_p2, RrC1039_p4, RrC1498_p1, RrC127_p6, RrC1365_p3, RrC4995_p1, RrC6584_p2, RrC15596_p2, RrC14771_p1, RrC1154_p3,
RrC6475_p3, RrC3062_p3, RrC1342_p6, RrC13165_p1, RrC14542_p1, RrC1635_p2, RrC16452_p1, RrC33_p9, RrC4760_p2, RrC9368_p2, RrC24347_p1, RrC3601_p1, RrC36_p2, RrC270_p3, RrC6518_p1, RrC1036_p4, RrC854_p4, RrC25596_p1, RrC21883_p1, RrC1103_p2, RrC11937_p2, RrC21826_p1, RrC1025_p3, RrC5604_p1, RrC13_p10,
RrC6120_p3, RrC451_p9, RrC1536_p1, RrC530_p1, RrC14297_p1, RrC7467_p2, RrC18998_p1, RrC14200_p1, RrC1591_p1, RrC7582_p1, RrC1889_p3, RrC48_p16, RrC28770_p1, RrC2943_p1, RrC218_p1, RrC32415_p1, RrC5518_p1, RrC288_p9, RrC392_p7, RrC6911_p1, RrC345_p1, RrC300_p7, RrC1682_p6, RrC1095_p7, RrC1099_p5,
RrC2121_p2, RrC421_p8, RrC14168_p2, RrC4470_p3, RrC670_p4, RrC2259_p5, RrC3106_p1, RrC801_p5, RrC7189_p1, RrC168_p2, RrC1897_p3, RrC9649_p2, RrC1575_p6, RrC8252_p1, RrC56176_p1, RrC9631_p1, RrC69_p1, RrC5161_p2, RrC1319_p7, RrC13010_p1, RrC9_p7, RrC10136_p1, RrC825_p5, RrC305_p6, RrC10528_p1,
RrC29067_p1, RrC298_p4, RrC8196_p1, RrC132_p2, RrC106_p2, RrC6840_p3, RrC2293_p3, RrC1660_p5, RrC368_p1, RrC46746_p1, RrC908_p10, RrC777_p7, RrC862_p5, RrC1698_p4, RrC3823_p2, RrC2102_p4, RrC2944_p1, RrC8334_p1, RrC2140_p2, RrC2899_p3, RrC5585_p3, RrC37349_p1, RrC7337_p1, RrC5429_p2, RrC585_p3,
RrC4661_p4, RrC1235_p4, RrC4896_p1, RrC8216_p1, RrC12231_p5, RrC15452_p2, RrC24970_p1, RrC4594_p6, RrC8547_p4, RrC1352_p2, RrC24521_p1, RrC121_p4, RrC4157_p2, RrC5199_p2, RrC8594_p1, RrC12645_p2, RrC7105_p2, RrC5793_p2, RrC10367_p1, RrC9558_p1, RrC14742_p1, RrC2093_p3, RrC5130_p1, RrC10700_p2, RrC2131_p1,
RrC2378_p4, RrC6485_p2, RrC17737_p1, RrC6855_p3, RrC2750_p2, RrC12480_p1, RrC174_p4, RrC9480_p1, RrC6610_p1, RrC5584_p3, RrC6130_p2, RrC89_p10, RrC8209_p1, RrC11879_p1, RrC9365_p1, RrC9791_p2, RrC100_p4, RrC1420_p2, RrC4270_p5, RrC973_p5, RrC20579_p1, RrC3341_p4, RrC3933_p2, RrC9557_p1, RrC313_p12,
RrC187_p6, RrC8776_p1, RrC12371_p1, RrC15014_p2, RrC13538_p1, RrC9860_p1, RrC5756_p4, RrC5710_p1, RrC313_p10, RrC56285_p1, RrC5948_p1, RrC1894_p1, RrC7443_p1, RrC16779_p1, RrC331_p5, RrC18366_p1, RrC323_p5, RrC43_p6, RrC23385_p2, RrC4797_p1, RrC8373_p3, RrC7267_p1, RrC22251_p1, RrC4491_p1, RrC780_p3,
RrC26219_p1, RrC18537_p1, RrC303_p6, RrC1450_p6, RrC11821_p2, RrC8512_p3, RrC547_p1, RrC546_p8, RrC9341_p1, RrC128_p10, RrC1981_p5, RrC3214_p4, RrC2875_p2, RrC5235_p3, RrC10998_p3, RrC235_p5, RrC3073_p2, RrC10484_p4, RrC35689_p1, RrC14953_p2, RrC2077_p1, RrC2318_p1, RrC1030_p4, RrC21587_p1, RrC1234_p4,
RrC524_p5, RrC128_p5, RrC5154_p1, RrC2723_p1, RrC2671_p3, RrC2688_p1, RrC5462_p2, RrC1317_p4, RrC3372_p1, RrC6242_p2, RrC4346_p3, RrC28861_p1, RrC15351_p1, RrC1033_p1, RrC34520_p1, RrC61488_p1, RrC272_p7, RrC13554_p2, RrC13510_p1, RrC6979_p1, RrC15742_p1, RrC1236_p2, RrC2856_p5, RrC174_p6, RrC439_p5,
RrC6448_p1, RrC11865_p1, RrC530_p4, RrC455_p7, RrC10391_p2, RrC1149_p3, RrC824_p6, RrC1728_p2, RrC1003_p7, RrC6146_p3, RrC1190_p2, RrC460_p4, RrC142_p7, RrC13118_p1, RrC4344_p3, RrC15619_p2, RrC15_p15, RrC1477_p6, RrC5365_p1, RrC9477_p1, RrC4198_p2, RrC10612_p1, RrC1946_p3, RrC2978_p4, RrC15450_p1,
RrC791_p4, RrC3939_p1, RrC6661_p3, RrC31_p10, RrC283_p9, RrC18_p11, RrC3097_p3, RrC11039_p2, RrC10935_p1, RrC4572_p3, RrC26217_p1, RrC23916_p1, RrC2053_p3, RrC17203_p1, RrC7976_p1, RrC1580_p4, RrC3513_p2, RrC4885_p2, RrC246_p5, RrC23940_p1, RrC11533_p1, RrC401_p2, RrC2893_p3, RrC6583_p3, RrC15658_p1,
RrC3742_p3, RrC6285_p2, RrC3253_p5, RrC495_p4, RrC948_p2, RrC9398_p1, RrC14285_p1, RrC7310_p1, RrC3197_p1, RrC1191_p2, RrC7133_p2, RrC11210_p2, RrC3066_p1, RrC249_p2, RrC59_p1, RrC5510_p2, RrC73_p4, RrC5551_p1, RrC511_p6, RrC7730_p1, RrC887_p2, RrC3799_p2, RrC2052_p2, RrC140_p5, RrC3711_p3,
RrC2126_p3, RrC21894_p1, RrC2944_p3, RrC10957_p1, RrC35293_p1, RrC1822_p3, RrC2902_p3, RrC5839_p3, RrC3616_p4, RrC19721_p2, RrC1037_p5, RrC874_p1, RrC4549_p3, RrC656_p1, RrC17240_p1, RrC31751_p1, RrC5725_p1, RrC8168_p2, RrC612_p1, RrC296_p5, RrC14207_p1, RrC1794_p6, RrC7_p8, RrC2467_p2, RrC5028_p1,
RrC2967_p1, RrC24124_p1, RrC2551_p2, RrC5873_p1, RrC7127_p2, RrC19386_p1, RrC2671_p4, RrC783_p2, RrC1156_p6, RrC209_p5, RrC286_p9, RrC6323_p1, RrC1101_p2, RrC14962_p2, RrC1843_p1, RrC2512_p1, RrC12638_p2, RrC36884_p1, RrC8780_p1, RrC2899_p4, RrC38086_p1, RrC297_p5, RrC246_p4, RrC523_p5, RrC6840_p1,
RrC8226_p1, RrC4083_p4, RrC17964_p1, RrC10062_p1, RrC2021_p4, RrC7357_p1, RrC4023_p3, RrC6039_p1, RrC4184_p2, RrC15780_p1, RrC21122_p1, RrC16090_p2, RrC1428_p5, RrC1982_p5, RrC1879_p3, RrC4186_p1, RrC10350_p1, RrC13761_p1, RrC20104_p1, RrC135_p5, RrC7304_p2, RrC57_p1, RrC13701_p1, RrC9399_p1, RrC21256_p2,
RrC3042_p4

Regulon: RrC4949_p1 targets
